MapMan bin: Cytoskeleton organisation > microtubular network > Kinesin microtubule-based motor protein activities > motor protein (Kinesin-13)
Species: Glycine max
Database: MapMan bin assignment (PLAZA 5.0)
Identifier: 20.1.3.11
Parent bin: Cytoskeleton organisation > microtubular network > Kinesin microtubule-based motor protein activities

Genes assigned to this bin (10):
- LOC100775562 (kinesin-like protein KIN-13B)
- LOC100778915 (kinesin-like protein KIN-13A)
- LOC100783382 (kinesin-like protein KIN-13B)
- LOC100798612 (kinesin-like protein KIN-13A)
- LOC100799100 (kinesin-like protein KIN-13B)
- LOC100800014 (kinesin-like protein KIN-13A)
- LOC100802651 (kinesin-like protein KIN-13B)
- LOC100810966 (kinesin-like protein KIN-13B)
- LOC100813698 (kinesin-like protein KIN-13B)
- LOC100819897 (kinesin-like protein KIN-13A)
